A KEGG organism pathway
Organism: Sphingobium phenoxybenzoativorans (Prokaryotes > Bacteria > Alphaproteobacteria > Sphingobium)
Projected from a reference pathway through KEGG orthologs, so not all of it need apply to this organism.
Only part of this genome's gene assignments is listed here.

[Reactions]
  Succinate + Quinone => Fumarate + Hydroquinone. Quinone + Succinate <=> Hydroquinone + Fumarate (R02164, EC 1.3.5.1). Catalysed by succinate dehydrogenase flavoprotein subunit: KFK14_06365; succinate dehydrogenase iron-sulfur subunit: KFK14_01815; succinate dehydrogenase cytochrome b subunit: sdhC (KFK14_06355); succinate dehydrogenase membrane anchor subunit: sdhD (KFK14_06360).
  Ubiquinone + NADH + H+ => Ubiquinol + NAD+. Ubiquinone + NADH + H+ + 4 H+ <=> Ubiquinol + NAD+ + 4 H+ (R11945, EC 7.1.1.2). Catalysed by NADH-quinone oxidoreductase subunit A: ndhC (KFK14_12540); NADH-quinone oxidoreductase subunit B: KFK14_12535; NADH-quinone oxidoreductase subunit C: KFK14_12530; NADH-quinone oxidoreductase subunit D: KFK14_12525; NADH-quinone oxidoreductase subunit E: KFK14_12520; NADH-quinone oxidoreductase subunit F: nuoF (KFK14_12510); NADH-quinone oxidoreductase subunit G: KFK14_12505; NADH-quinone oxidoreductase subunit H: nuoH (KFK14_12500); NADH-quinone oxidoreductase subunit I: nuoI (KFK14_12495); NADH-quinone oxidoreductase subunit J: KFK14_12490; NADH-quinone oxidoreductase subunit K: nuoK (KFK14_12485); NADH-quinone oxidoreductase subunit L: nuoL (KFK14_12480); NADH-quinone oxidoreductase subunit M: KFK14_12475; NADH-quinone oxidoreductase subunit N: nuoN (KFK14_12470).

[Other genes on the map]
  petA (KFK14_02785): ubiquinol-cytochrome c reductase iron-sulfur subunit [K00411; EC 7.1.1.8]
  cydX (KFK14_20815): cytochrome bd-I oxidase subunit CydX [K00424; EC 7.1.1.7]
  KFK14_00805: cytochrome ubiquinol oxidase subunit I [K00425; EC 7.1.1.7]
  KFK14_20805: cytochrome ubiquinol oxidase subunit I [K00425; EC 7.1.1.7]
  cydB (KFK14_00800): cytochrome d ubiquinol oxidase subunit II [K00426; EC 7.1.1.7]
  cydB (KFK14_20810): cytochrome d ubiquinol oxidase subunit II [K00426; EC 7.1.1.7]
  KFK14_08720: RNA degradosome polyphosphate kinase [K00937; EC 2.7.4.1]
  ppa (KFK14_18720): inorganic diphosphatase [K01507; EC 3.6.1.1]
  KFK14_11840: F0F1 ATP synthase subunit A [K02108]
  KFK14_11845: F0F1 ATP synthase subunit C [K02110]
  atpA (KFK14_15370): F0F1 ATP synthase subunit alpha [K02111; EC 7.1.2.2, 7.2.2.1]
  atpD (KFK14_15385): F0F1 ATP synthase subunit beta [K02112; EC 7.1.2.2, 7.2.2.1]
  KFK14_15390: ATP synthase F1 subunit epsilon [K02114]
  KFK14_16735: heme o synthase [K02257; EC 2.5.1.141]
  KFK14_03530: COX15/CtaA family protein [K02259; EC 1.17.99.9]
  ctaD (KFK14_16740): cytochrome c oxidase subunit I [K02274; EC 7.1.1.9]
  coxB (KFK14_16745): cytochrome c oxidase subunit II [K02275; EC 7.1.1.9]
  coxB (KFK14_19555): cytochrome c oxidase subunit II [K02275; EC 7.1.1.9]
  KFK14_16725: cytochrome c oxidase subunit 3 [K02276; EC 7.1.1.9]
  cyoA (KFK14_10275): ubiquinol oxidase subunit II [K02297; EC 7.1.1.3]
  cyoB (KFK14_10280): cytochrome o ubiquinol oxidase subunit I [K02298; EC 7.1.1.3]
  cyoC (KFK14_10285): cytochrome o ubiquinol oxidase subunit III [K02299]
  cyoD (KFK14_10290): cytochrome o ubiquinol oxidase subunit IV [K02300]
  KFK14_17315: cytochrome c family protein [K08738]
  KFK14_19550: cbb3-type cytochrome c oxidase subunit I [K15408; EC 7.1.1.9]

This pathway is Oxidative phosphorylation - Sphingobium phenoxybenzoativorans.
KEGG pathway spph00190
Class: Metabolism > Energy metabolism

[Modules complete in this genome]
  Cytochrome bd ubiquinol oxidase (M00153)
  NADH:quinone oxidoreductase, prokaryotes (M00144)
  Succinate dehydrogenase, prokaryotes (M00149)
  Cytochrome bc1 complex respiratory unit (M00151)
  Cytochrome c oxidase, prokaryotes (M00155)
  Cytochrome o ubiquinol oxidase (M00417)
  F-type ATPase, prokaryotes and chloroplasts (M00157)
